Organism: Neisseria flavescens NRL30031/H210. Proteins placed by automatic annotation (unreviewed entries).

Member: D-alanine--D-alanine ligase (EC 6.3.2.4). Genes: ddl (NEIFLAOT_02453, C0ER53)
  2 D-alanine + ATP = D-alanyl-D-alanine + ADP + phosphate + H(+) [RHEA:11224]
Member: UDP-N-acetylmuramate dehydrogenase (EC 1.3.1.98). Genes: murB (NEIFLAOT_00715, C0ELB0)
  UDP-N-acetyl-alpha-D-muramate + NADP(+) = UDP-N-acetyl-3-O-(1-carboxyvinyl)-alpha-D-glucosamine + NADPH + H(+) [RHEA:12248]
Member: glutamate racemase (EC 5.1.1.3). Genes: murI (NEIFLAOT_01345, C0EN15)
  L-glutamate = D-glutamate [RHEA:12813]
Member: UDP-N-acetylmuramoyl-L-alanine--D-glutamate ligase (EC 6.3.2.9). Genes: murD (NEIFLAOT_02461, C0ER61)
  UDP-N-acetyl-alpha-D-muramoyl-L-alanine + D-glutamate + ATP = UDP-N-acetyl-alpha-D-muramoyl-L-alanyl-D-glutamate + ADP + phosphate + H(+) [RHEA:16429]
Member: UDP-N-acetylglucosamine 1-carboxyvinyltransferase (EC 2.5.1.7). Genes: murA (NEIFLAOT_01835, C0EPE5)
  phosphoenolpyruvate + UDP-N-acetyl-alpha-D-glucosamine = UDP-N-acetyl-3-O-(1-carboxyvinyl)-alpha-D-glucosamine + phosphate [RHEA:18681]
Member: UDP-N-acetylmuramate--L-alanine ligase (EC 6.3.2.8). Genes: murC (NEIFLAOT_02455, C0ER54)
  UDP-N-acetyl-alpha-D-muramate + L-alanine + ATP = UDP-N-acetyl-alpha-D-muramoyl-L-alanine + ADP + phosphate + H(+) [RHEA:23372]
Member: UDP-N-acetylmuramoyl-L-alanyl-D-glutamate--2,6-diaminopimelate ligase (EC 6.3.2.13). Genes: murE (NEIFLAOT_02188, C0EQE4)
  UDP-N-acetyl-alpha-D-muramoyl-L-alanyl-D-glutamate + meso-2,6-diaminopimelate + ATP = UDP-N-acetyl-alpha-D-muramoyl-L-alanyl-gamma-D-glutamyl-meso-2,6-diaminopimelate + ADP + phosphate + H(+) [RHEA:23676]
Member: peptidoglycan glycosyltransferase (EC 2.4.99.28). Genes: mrdB (NEIFLAOT_00656, C0EL51), mtgA (NEIFLAOT_01004, C0EM40), NEIFLAOT_02347 (C0EQU9), ftsW (NEIFLAOT_02457, C0ER57)
  [GlcNAc-(1->4)-Mur2Ac(oyl-L-Ala-gamma-D-Glu-L-Lys-D-Ala-D-Ala)](n)-di-trans,octa-cis-undecaprenyl diphosphate + beta-D-GlcNAc-(1->4)-Mur2Ac(oyl-L-Ala-gamma-D-Glu-L-Lys-D-Ala-D-Ala)-di-trans,octa-cis-undecaprenyl diphosphate = [GlcNAc-(1->4)-Mur2Ac(oyl-L-Ala-gamma-D-Glu-L-Lys-D-Ala-D-Ala)](n+1)-di-trans,octa-cis-undecaprenyl diphosphate + di-trans,octa-cis-undecaprenyl diphosphate + H(+) [RHEA:23708]
Member: UDP-N-acetylmuramoyl-tripeptide--D-alanyl-D-alanine ligase (EC 6.3.2.10). Genes: murF (NEIFLAOT_02189, C0EQE5)
  D-alanyl-D-alanine + UDP-N-acetyl-alpha-D-muramoyl-L-alanyl-gamma-D-glutamyl-meso-2,6-diaminopimelate + ATP = UDP-N-acetyl-alpha-D-muramoyl-L-alanyl-gamma-D-glutamyl-meso-2,6-diaminopimeloyl-D-alanyl-D-alanine + ADP + phosphate + H(+) [RHEA:28374]
Member: phospho-N-acetylmuramoyl-pentapeptide-transferase (EC 2.7.8.13). Genes: mraY (NEIFLAOT_02191, C0EQE7)
  UDP-N-acetyl-alpha-D-muramoyl-L-alanyl-gamma-D-glutamyl-meso-2,6-diaminopimeloyl-D-alanyl-D-alanine + di-trans,octa-cis-undecaprenyl phosphate = di-trans,octa-cis-undecaprenyl diphospho-N-acetyl-alpha-D-muramoyl-L-alanyl-D-glutamyl-meso-2,6-diaminopimeloyl-D-alanyl-D-alanine + UMP [RHEA:28386]
Member: undecaprenyldiphospho-muramoylpentapeptide beta-N-acetylglucosaminyltransferase (EC 2.4.1.227). Genes: murG (NEIFLAOT_02456, C0ER56)
  di-trans,octa-cis-undecaprenyl diphospho-N-acetyl-alpha-D-muramoyl-L-alanyl-D-glutamyl-meso-2,6-diaminopimeloyl-D-alanyl-D-alanine + UDP-N-acetyl-alpha-D-glucosamine = di-trans,octa-cis-undecaprenyl diphospho-[N-acetyl-alpha-D-glucosaminyl-(1->4)]-N-acetyl-alpha-D-muramoyl-L-alanyl-D-glutamyl-meso-2,6-diaminopimeloyl-D-alanyl-D-alanine + UDP + H(+) [RHEA:31227]
Other members. Genes: mrdA (NEIFLAOT_00655, C0EL50), NEIFLAOT_01091 (C0EMC0), NEIFLAOT_01597 (C0ENR0), mviN (NEIFLAOT_02106, C0EQ65), penA (NEIFLAOT_02187, C0EQE3)

Pathway: peptidoglycan biosynthesis (cell wall biogenesis) in Neisseria flavescens NRL30031/H210.
